# Sphingolipid metabolism - Capnocytophaga leadbetteri
KEGG pathway clk00600
Organism: Capnocytophaga leadbetteri (Prokaryotes > Bacteria > Bacteroidota > Capnocytophaga)
Projected from a reference pathway through KEGG orthologs, so not all of it need apply to this organism.
Class: Metabolism > Lipid metabolism

## Reactions
* 3-Dehydrosphinganine => Sphinganine. Sphinganine + NADP+ <=> 3-Dehydrosphinganine + NADPH + H+ (R02978, EC 1.1.1.102). Catalysed by 3-dehydrosphinganine reductase: CGC53_04495.
* Lactosylceramide => Glucosylceramide. Lactosylceramide + H2O <=> Glucosylceramide + D-Galactose (R03355, EC 3.2.1.23). Catalysed by beta-galactosidase: CGC53_01920, CGC53_04860, CGC53_05385.
* Gangliotriaosylceramide-II3 sulfate => Lactosylceramide sulfate. Gangliotriaosylceramide-II3 sulfate + H2O <=> Lactosylceramide sulfate + N-Acetyl-D-galactosamine (R12963, EC 3.2.1.52). Catalysed by hexosaminidase: CGC53_00850, CGC53_07235, CGC53_08985.
* GM4 => Galactosylceramide. Galactosylceramide + N-Acetylneuraminate <=> GM4 + H2O (R04018, EC 3.2.1.18). Catalysed by sialidase-1: CGC53_01515.
* Globoside => alpha-D-Galactosyl-(1->4)-beta-D-galactosyl-(1->4)-beta-D-glucosyl-(1<->1)-ceramide. alpha-D-Galactosyl-(1->4)-beta-D-galactosyl-(1->4)-beta-D-glucosyl-(1<->1)-ceramide + N-Acetyl-D-galactosamine <=> Globoside + H2O (R04184, EC 3.2.1.52). Catalysed by hexosaminidase: CGC53_00850, CGC53_07235, CGC53_08985.
* N-Acetyl-D-galactosaminyl-(N-acetylneuraminyl)-D-galactosyl-D-glucosylceramide => GM3. N-Acetyl-D-galactosaminyl-(N-acetylneuraminyl)-D-galactosyl-D-glucosylceramide + H2O <=> GM3 + N-Acetyl-D-galactosamine (R04586, EC 3.2.1.52). Catalysed by hexosaminidase: CGC53_00850, CGC53_07235, CGC53_08985.
* GM3 => Lactosylceramide. Lactosylceramide + N-Acetylneuraminate <=> GM3 + H2O (R03491, EC 3.2.1.18). Catalysed by sialidase-1: CGC53_01515.
* GA2 => Lactosylceramide. GA2 + H2O <=> Lactosylceramide + N-Acetyl-D-galactosamine (R03492, EC 3.2.1.52). Catalysed by hexosaminidase: CGC53_00850, CGC53_07235, CGC53_08985.

## Other genes on the map
* CGC53_07245: GTP cyclohydrolase
